Pathway: Non-homologous end-joining - Cavenderia fasciculata (cellular slime mold)
KEGG pathway dfa03450
Organism: Cavenderia fasciculata (cellular slime mold) (Eukaryotes > Protists > Amoebozoa > Dictyostelia)
Projected from a reference pathway through KEGG orthologs, so not all of it need apply to this organism.
Class: Genetic Information Processing > Replication and repair

[Genes]
  ku70 (DFA_04678): ATP-dependent DNA helicase [K10884]
  ku80 (DFA_06382): ATP-dependent DNA helicase [K10885]
  dnapkcs (DFA_11411): DNA-dependent protein kinase subunit [K06642; EC 2.7.11.1]
  DFA_08207: phosphatase tensin type domain-containing protein [K03512; EC 2.7.7.7, 4.2.99.-]
  lig4 (DFA_03136): DNA ligase IV [K10777; EC 6.5.1.1]
  xrcc4 (DFA_05130): putative DNA repair protein XRCC4 [K10886]
  rad50 (DFA_00066): DNA recombination/repair protein [K10866; EC 3.6.-.-]
  mre11 (DFA_10803): DNA repair exonuclease [K10865]
  repG (DFA_05292): XPG [K04799; EC 3.1.-.-]
